# Phytohormone action > cytokinin > biosynthesis > cytokinin phosphoribohydrolase

Organism: Cenchrus purpureus
Source: MapMan bin assignment (PLAZA 5.0)

Genes assigned to this bin (29):
GWHGAORA002034, GWHGAORA003722, GWHGAORA003740, GWHGAORA004071, GWHGAORA004077, GWHGAORA018292, GWHGAORA018325, GWHGAORA019290, GWHGAORA020632, GWHGAORA022225, GWHGAORA022256, GWHGAORA024564, GWHGAORA031833, GWHGAORA031899, GWHGAORA032560, GWHGAORA036490, GWHGAORA038679, GWHGAORA038701, GWHGAORA039045, GWHGAORA043799, GWHGAORA044564, GWHGAORA048458, GWHGAORA050150, GWHGAORA050151, GWHGAORA050184,
GWHGAORA051351, GWHGAORA052317, GWHGAORA059910, GWHGAORA062346

Identifier: 11.4.1.2
Parent bin: Phytohormone action > cytokinin > biosynthesis
